Clusters of the STRING functional association network
Organism: Natronorubrum daqingense

FecCD transport family, and Periplasmic binding protein: APX96023.1, APX96024.1, APX98248.1, APX97365.1, APX97949.1
Mixed, incl. CbiX, and 3 iron, 4 sulfur cluster binding: APX95744.1, APX95745.1, APX95746.1, APX95747.1, APX95748.1
Mixed, incl. Zinc chaperone CobW-like, C-terminal, and Queuosine metabolic process: APX95506.1, queC, queE, APX98103.1, APX95509.1, APX96797.1, APX96918.1, mptA, APX97358.1, APX97359.1, APX97360.1, APX97361.1, APX97362.1, APX97363.1, APX97364.1, APX97892.1, APX97893.1
Mixed, incl. Zinc chaperone CobW-like, C-terminal, and Queuosine metabolic process: APX95506.1, queC, queE, APX98103.1, APX95509.1, APX96797.1, APX96918.1, mptA, APX97360.1, APX97892.1, APX97893.1
Zinc chaperone CobW-like, C-terminal, and GTP cyclohydrolase activity: APX96797.1, APX96918.1, mptA, APX97360.1, APX97892.1, APX97893.1
Queuosine metabolic process, and Helix-turn-helix domain: APX95506.1, queC, queE, APX98103.1, APX95509.1
Mixed, incl. Cold shock, CspA, and Zinc-binding dehydrogenase: APX97358.1, APX97359.1, APX97361.1, APX97362.1, APX97363.1
Mostly uncharacterized, incl. NodB homology domain, and Carboxypeptidase regulatory-like domain: APX95237.1, APX95238.1, APX95244.1, APX95267.1, APX95280.1, APX95426.1, APX95638.1, APX95639.1, APX95654.1, APX95696.1, APX95735.1, APX95868.1, APX95869.1, APX95896.1, APX95996.1, APX95997.1, APX98142.1, APX95998.1, APX96064.1, APX96129.1, APX96132.1, APX96191.1, APX96403.1, APX96404.1, nnrE, APX96570.1, APX96699.1, APX96700.1, APX96800.1, APX96825.1, APX96966.1, APX97002.1, APX97003.1, APX97004.1, APX97005.1, APX97009.1, APX98237.1, APX97227.1, APX97228.1, APX98238.1, APX98251.1, APX97408.1, APX97697.1, APX97819.1, APX98298.1, APX98033.1
Mostly uncharacterized, incl. NodB homology domain, and Carboxypeptidase regulatory-like domain: APX95237.1, APX95238.1, APX95244.1, APX95267.1, APX95280.1, APX95426.1, APX95638.1, APX95639.1, APX95654.1, APX95696.1, APX95735.1, APX95868.1, APX95869.1, APX95896.1, APX95996.1, APX95997.1, APX98142.1, APX95998.1, APX96064.1, APX96129.1, APX96132.1, APX96191.1, nnrE, APX96570.1, APX96699.1, APX96700.1, APX96800.1, APX96825.1, APX96966.1, APX97009.1, APX98237.1, APX97227.1, APX97228.1, APX98238.1, APX98251.1, APX97408.1, APX97697.1, APX97819.1, APX98298.1, APX98033.1
Mostly uncharacterized, incl. NodB homology domain, and Carboxypeptidase regulatory-like domain: APX95237.1, APX95238.1, APX95244.1, APX95267.1, APX95280.1, APX95426.1, APX95638.1, APX95639.1, APX95654.1, APX95696.1, APX95735.1, APX95896.1, APX95996.1, APX95997.1, APX98142.1, APX95998.1, APX96064.1, APX96129.1, APX96132.1, APX96191.1, APX96699.1, APX96700.1, APX96800.1, APX96825.1, APX96966.1, APX97009.1, APX98237.1, APX98238.1, APX98251.1, APX97408.1, APX97697.1, APX97819.1, APX98298.1, APX98033.1
Mostly uncharacterized, incl. NodB homology domain, and Carboxypeptidase regulatory-like domain: APX95237.1, APX95238.1, APX95244.1, APX95267.1, APX95280.1, APX95426.1, APX95654.1, APX95696.1, APX95896.1, APX96064.1, APX96129.1, APX96132.1, APX96191.1, APX96699.1, APX96700.1, APX96800.1, APX96825.1, APX96966.1, APX97009.1, APX98237.1, APX98238.1, APX98251.1, APX97408.1, APX97819.1, APX98298.1, APX98033.1
Mixed, incl. NodB homology domain, and Carboxypeptidase regulatory-like domain: APX95237.1, APX95238.1, APX95244.1, APX95280.1, APX95426.1, APX95654.1, APX95696.1, APX96129.1, APX96132.1, APX96191.1, APX96699.1, APX96700.1, APX96800.1, APX96825.1, APX96966.1, APX97009.1, APX98251.1, APX97408.1, APX97819.1, APX98298.1, APX98033.1
Mixed, incl. NodB homology domain, and Carboxypeptidase regulatory-like domain: APX95237.1, APX95238.1, APX95244.1, APX95280.1, APX95426.1, APX95654.1, APX95696.1, APX96129.1, APX96132.1, APX96191.1, APX96800.1, APX96825.1, APX96966.1, APX97408.1, APX97819.1, APX98298.1
Mixed, incl. Carboxypeptidase regulatory-like domain, and NodB homology domain: APX95237.1, APX95238.1, APX95244.1, APX95426.1, APX95654.1, APX96129.1, APX96800.1, APX96825.1, APX97819.1, APX98298.1
Mixed, incl. Carboxypeptidase regulatory-like domain, and CARDB domain: APX95237.1, APX95426.1, APX96800.1, APX96825.1, APX98298.1
Mixed, incl. Inositolphosphotransferase Aur1/Ipt1, and DNA integration: APX95151.1, APX95259.1, APX95266.1, APX95409.1, APX95421.1, APX95557.1, APX95561.1, APX95562.1, APX95564.1, APX95637.1, APX98115.1, APX95641.1, APX95708.1, APX95709.1, APX95710.1, APX95711.1, APX95719.1, APX95840.1, APX96035.1, APX96036.1, APX96110.1, APX96519.1, APX98188.1, APX96866.1, APX97162.1, APX97444.1, APX97838.1, APX97908.1, APX98043.1, APX98044.1
Mixed, incl. DNA integration, and UDP-2,3-diacylglucosamine hydrolase LpxH-like: APX95266.1, APX95421.1, APX95557.1, APX95564.1, APX95637.1, APX98115.1, APX95641.1, APX95719.1, APX95840.1, APX96110.1, APX96519.1, APX97162.1, APX97444.1, APX97838.1, APX97908.1, APX98043.1
Mixed, incl. PKD domain, and Asparagine metabolic process: APX95557.1, APX95637.1, APX98115.1, APX95641.1, APX95840.1
Mixed, incl. DDE domain, and UDP-2,3-diacylglucosamine hydrolase LpxH-like: APX95266.1, APX95564.1, APX95719.1, APX96110.1, APX96519.1, APX97908.1
Mixed, incl. Inositolphosphotransferase Aur1/Ipt1, and Solute-binding protein family 5: APX95151.1, APX95259.1, APX95409.1, APX95708.1, APX95709.1, APX95710.1, APX95711.1, APX96035.1, APX96036.1, APX98188.1, APX98044.1
Mixed, incl. Inositolphosphotransferase Aur1/Ipt1, and PGF-CTERM archaeal protein-sorting signal: APX95151.1, APX95409.1, APX96035.1, APX96036.1, APX98188.1
Mostly uncharacterized, incl. Protein carboxylation, and PD-(D/E)XK nuclease superfamily: APX95165.1, APX95373.1, APX95881.1, APX98162.1, APX96516.1, APX96517.1, APX96684.1, APX97052.1, APX97128.1, APX97129.1, APX98228.1, APX97462.1, APX97467.1, APX97468.1, APX97469.1, APX97588.1, APX97589.1, APX97591.1, APX97592.1, APX97593.1, APX97594.1, APX97692.1, APX98279.1, APX98008.1
Mostly uncharacterized, incl. PD-(D/E)XK nuclease superfamily, and HPP family: APX95165.1, APX95373.1, APX95881.1, APX98162.1, APX96516.1, APX96517.1, APX96684.1, APX97052.1, APX97128.1, APX97129.1, APX98228.1, APX97462.1, APX97467.1, APX97468.1, APX97469.1, APX97692.1, APX98279.1, APX98008.1
Mixed, incl. PD-(D/E)XK nuclease superfamily, and Putative sensor: APX95165.1, APX95373.1, APX98162.1, APX96516.1, APX96517.1, APX96684.1, APX97052.1, APX97462.1, APX97467.1, APX97468.1, APX97469.1
Mixed, incl. Putative sensor, and Stage II sporulation protein M: APX95373.1, APX97052.1, APX97467.1, APX97468.1, APX97469.1
Mixed, incl. Protein carboxylation, and TrkA-C domain: APX97588.1, APX97589.1, APX97591.1, APX97592.1, APX97593.1, APX97594.1
beta-Alanine metabolism: mfnA, APX96151.1, APX96449.1, APX96732.1, APX97764.1
TRAP C4-dicarboxylate transport system permease DctM subunit, and TRAP transporter solute receptor, TAXI family: APX96718.1, APX97166.1, APX97296.1, APX97508.1, APX97509.1, APX97510.1, APX98264.1, APX97511.1, APX97737.1, APX97738.1, APX97739.1, APX97779.1, APX97780.1, APX97798.1, APX98281.1, APX97799.1, APX98287.1, BB347_RS15160
TRAP C4-dicarboxylate transport system permease DctM subunit, and TRAP transporter solute receptor, TAXI family: APX97166.1, APX97296.1, APX97737.1, APX97738.1, APX97739.1, APX97779.1, APX97780.1, APX97798.1, APX98281.1, APX97799.1, APX98287.1, BB347_RS15160
NMT1/THI5 like, and TRAP C4-dicarboxylate transport system permease DctM subunit: APX97296.1, APX97779.1, APX97780.1, APX97798.1, APX98281.1, APX97799.1
Mixed, incl. NMT1-like family, and ParB/Sulfiredoxin superfamily: APX96718.1, APX97508.1, APX97509.1, APX97510.1, APX98264.1, APX97511.1
Mixed, incl. Zinc finger, and Zinc chaperone CobW-like, C-terminal: APX95191.1, APX95192.1, APX95193.1, APX95194.1, APX95195.1, APX95196.1
Mixed, incl. Putative zincin peptidase, and Thioredoxin peroxidase activity: APX95587.1, APX95618.1, APX95619.1, APX98113.1, APX95620.1, APX95622.1, APX98179.1
Mixed, incl. Glycoside transport, and ABC-2 family transporter protein: APX95123.1, APX95124.1, APX95125.1, APX95126.1, APX95127.1, APX95143.1, APX95144.1, APX95239.1, APX95262.1, APX95291.1, APX98101.1, APX95625.1, APX95626.1, APX95714.1, APX95848.1, APX98137.1, APX95921.1, APX95922.1, APX96242.1, APX96253.1, APX96444.1, APX96453.1, APX96623.1, APX96904.1, APX96905.1, APX96906.1, APX96984.1, APX96985.1, APX96986.1, APX96987.1, APX96989.1, APX97133.1, APX97355.1, APX97356.1, APX97357.1, APX97427.1, APX97428.1, APX97429.1, APX97432.1, APX97433.1, APX97435.1, APX97518.1, APX98266.1, APX97519.1, APX97520.1, APX97586.1, APX97587.1, APX97618.1, APX97620.1, APX97621.1, APX97622.1, APX97623.1, APX97624.1, APX97972.1
Mixed, incl. Glycoside transport, and ABC-2 family transporter protein: APX95123.1, APX95124.1, APX95125.1, APX95126.1, APX95127.1, APX95143.1, APX95144.1, APX95262.1, APX95291.1, APX98101.1, APX95625.1, APX95626.1, APX95714.1, APX95848.1, APX96242.1, APX96253.1, APX96444.1, APX96623.1, APX96904.1, APX96905.1, APX96906.1, APX96984.1, APX96985.1, APX96986.1, APX96987.1, APX96989.1, APX97133.1, APX97355.1, APX97356.1, APX97357.1, APX97427.1, APX97428.1, APX97429.1, APX97432.1, APX97433.1, APX97518.1, APX98266.1, APX97519.1, APX97520.1, APX97586.1, APX97587.1, APX97618.1, APX97620.1, APX97621.1, APX97622.1, APX97623.1, APX97624.1, APX97972.1
Mixed, incl. Glycoside transport, and ABC-2 family transporter protein: APX95123.1, APX95124.1, APX95125.1, APX95126.1, APX95127.1, APX95143.1, APX95144.1, APX95262.1, APX95291.1, APX98101.1, APX95625.1, APX95626.1, APX95714.1, APX95848.1, APX96242.1, APX96253.1, APX96444.1, APX96623.1, APX96904.1, APX96905.1, APX96906.1, APX97133.1, APX97355.1, APX97356.1, APX97357.1, APX97427.1, APX97428.1, APX97429.1, APX97432.1, APX97433.1, APX97518.1, APX98266.1, APX97519.1, APX97520.1, APX97586.1, APX97587.1, APX97618.1, APX97620.1, APX97621.1, APX97622.1, APX97623.1, APX97624.1, APX97972.1
Mixed, incl. Glycoside transport, and ABC-2 family transporter protein: APX95123.1, APX95124.1, APX95125.1, APX95126.1, APX95127.1, APX95143.1, APX95144.1, APX95262.1, APX95291.1, APX98101.1, APX95625.1, APX95626.1, APX95848.1, APX96242.1, APX96253.1, APX96444.1, APX96623.1, APX96904.1, APX96905.1, APX96906.1, APX97133.1, APX97355.1, APX97356.1, APX97357.1, APX97427.1, APX97428.1, APX97429.1, APX97432.1, APX97433.1, APX97518.1, APX98266.1, APX97519.1, APX97520.1, APX97586.1, APX97587.1, APX97972.1
ABC-2 family transporter protein, and Glycoside transport: APX95123.1, APX95124.1, APX95125.1, APX95126.1, APX95127.1, APX98101.1, APX96904.1, APX96905.1, APX96906.1, APX97133.1, APX97427.1, APX97428.1, APX97429.1, APX97432.1, APX97433.1, APX97518.1, APX98266.1, APX97519.1, APX97520.1, APX97586.1, APX97587.1
ABC-2 family transporter protein, and Glycoside transport: APX98101.1, APX96904.1, APX96905.1, APX96906.1, APX97133.1, APX97427.1, APX97428.1, APX97429.1, APX97432.1, APX97433.1, APX97586.1, APX97587.1
Mixed, incl. ABC-2 family transporter protein, and Glycoside transport: APX98101.1, APX97133.1, APX97427.1, APX97428.1, APX97429.1, APX97432.1, APX97433.1
